Glutathione metabolism in Soonwooa buanensis

Class: Sulfur metabolism. Proteins placed by automatic annotation (unreviewed entries).

Member: glutathione gamma-glutamate hydrolase (EC 3.4.19.13); gamma-glutamyltransferase (EC 2.3.2.2). Genes: SAMN05660477_00578 (A0A1T5D3S9)
  glutathione + H2O = L-cysteinylglycine + L-glutamate [RHEA:28807]
  an N-terminal (5-L-glutamyl)-[peptide] + an alpha-amino acid = 5-L-glutamyl amino acid + an N-terminal L-alpha-aminoacyl-[peptide] [RHEA:23904]
  an S-substituted glutathione + H2O = an S-substituted L-cysteinylglycine + L-glutamate [RHEA:59468]
